Gluconeogenesis in Thiomonas delicata

Class: Carbohydrate biosynthesis. Proteins placed by automatic annotation (unreviewed entries).

Member: pyruvate, water dikinase (EC 2.7.9.2). Genes: pps (THIARS_80114, A0A238D8T7)
  pyruvate + ATP + H2O = phosphoenolpyruvate + AMP + phosphate + 2 H(+) [RHEA:11364]
Member: glucose-6-phosphate isomerase (EC 5.3.1.9). Genes: pgi (THIARS_70496, A0A238D6D7), pgi (THIARS_90282, A0A238DAF1)
  alpha-D-glucose 6-phosphate = beta-D-fructose 6-phosphate [RHEA:11816]
Member: triose-phosphate isomerase (EC 5.3.1.1). Genes: tpiA (THIARS_90086, A0A238D9E1)
  D-glyceraldehyde 3-phosphate = dihydroxyacetone phosphate [RHEA:18585]
